Galactose metabolism - Candidatus Nanopelagicus limnae
KEGG pathway abam00052
Organism: Candidatus Nanopelagicus limnae (Prokaryotes > Bacteria > Actinomycetota > Nanopelagicus)
The steps and any description are KEGG's general ones. This genome's genes are matched to them by orthology.
Class: Metabolism > Carbohydrate metabolism

[Galactose degradation, Leloir pathway, galactose => alpha-D-glucose-1P (module M00632, partly present)]
1. D-Galactose <=> alpha-D-Galactose (R10619, EC 5.1.3.3). Catalysed by aldose 1-epimerase: B1s21122_05855.
2. alpha-D-Galactose => alpha-D-Galactose 1-phosphate. Reaction R01092. No gene is listed for this step.
3. alpha-D-Galactose 1-phosphate + UDP-glucose <=> UDP-alpha-D-galactose + D-Glucose 1-phosphate. UDP-glucose + alpha-D-Galactose 1-phosphate <=> D-Glucose 1-phosphate + UDP-alpha-D-galactose (R00955, EC 2.7.7.12). Catalysed by UDPglucose--hexose-1-phosphate uridylyltransferase: galT (B1s21122_01840).
4. UDP-alpha-D-galactose <=> UDP-glucose. UDP-glucose <=> UDP-alpha-D-galactose (R00291, EC 5.1.3.2). Catalysed by UDP-glucose 4-epimerase: galE (B1s21122_00320).

[Further reactions]
- D-Tagatose 6-phosphate <=> D-Tagatose 1,6-bisphosphate. D-Tagatose 6-phosphate + ATP <=> D-Tagatose 1,6-bisphosphate + ADP (R03236, EC 2.7.1.11). Catalysed by ATP-dependent phosphofructokinase / diphosphate-dependent phosphofructokinase: B1s21122_03995.
- alpha-D-Glucose <=> alpha-D-Glucose 6-phosphate. ATP + alpha-D-Glucose <=> ADP + alpha-D-Glucose 6-phosphate (R01786, EC 2.7.1.2). Catalysed by glucokinase: B1s21122_02585.
